MapMan bin: Cell cycle organisation > cytokinesis > preprophase microtubule organization > TON1-TRM-PP2A (TTP) preprophase band formation complex
Species: Anthoceros agrestis
Database: MapMan bin assignment (PLAZA 5.0)
Identifier: 13.4.1.2
Parent bin: Cell cycle organisation > cytokinesis > preprophase microtubule organization
Child terms with annotated genes: Cell cycle organisation > cytokinesis > preprophase microtubule organization > TON1-TRM-PP2A (TTP) preprophase band formation complex > component TON1 (1); Cell cycle organisation > cytokinesis > preprophase microtubule organization > TON1-TRM-PP2A (TTP) preprophase band formation complex > catalytic component PP2A-phosphatase (1); Cell cycle organisation > cytokinesis > preprophase microtubule organization > TON1-TRM-PP2A (TTP) preprophase band formation complex > scaffolding component PP2A-phosphatase (2); Cell cycle organisation > cytokinesis > preprophase microtubule organization > TON1-TRM-PP2A (TTP) preprophase band formation complex > PP2A-phosphatase regulatory component TON2/FASS (1)

Cell cycle organisation > cytokinesis > preprophase microtubule organization > TON1-TRM-PP2A (TTP) preprophase band formation complex > component TON1 (1):
- AagrBONN_evm.TU.Sc2ySwM_344.1695

Cell cycle organisation > cytokinesis > preprophase microtubule organization > TON1-TRM-PP2A (TTP) preprophase band formation complex > catalytic component PP2A-phosphatase (1):
AagrBONN_evm.TU.Sc2ySwM_344.2392

Cell cycle organisation > cytokinesis > preprophase microtubule organization > TON1-TRM-PP2A (TTP) preprophase band formation complex > scaffolding component PP2A-phosphatase (2):
- AagrBONN_evm.TU.Sc2ySwM_362.2858
- AagrBONN_evm.TU.Sc2ySwM_368.1478

Cell cycle organisation > cytokinesis > preprophase microtubule organization > TON1-TRM-PP2A (TTP) preprophase band formation complex > PP2A-phosphatase regulatory component TON2/FASS (1):
- AagrBONN_evm.TU.Sc2ySwM_228.5538
